Organism: Rhinolophus ferrumequinum. Proteins placed by automatic annotation (unreviewed entries).

Sub-pathway: UDP-alpha-D-xylose from UDP-alpha-D-glucuronate
Step 1 of 1: UDP-glucuronate decarboxylase (EC 4.1.1.35). Genes: UXS1 (A0A671FTD7)
  UDP-alpha-D-glucuronate + H(+) = UDP-alpha-D-xylose + CO2 [RHEA:23916]

Pathway: UDP-alpha-D-xylose biosynthesis (nucleotide-sugar biosynthesis) in Rhinolophus ferrumequinum.
